IMP biosynthesis via salvage pathway in Cellulomonas humilata

Class: Purine metabolism. Proteins placed by automatic annotation (unreviewed entries).

Sub-pathway: IMP from hypoxanthine
Step 1 of 1: hypoxanthine phosphoribosyltransferase (EC 2.4.2.8). Genes: hpt (HP550_16435, A0A7Y6A329)
  GMP + diphosphate = guanine + 5-phospho-alpha-D-ribose 1-diphosphate [RHEA:25424]
  IMP + diphosphate = hypoxanthine + 5-phospho-alpha-D-ribose 1-diphosphate [RHEA:17973]
